Formaldehyde degradation in Aquariibacter albus

Class: One-carbon metabolism. Proteins placed by automatic annotation (unreviewed entries).

Sub-pathway: formate from formaldehyde (H(4)MPT route)
Step 3 of 5: methenyltetrahydromethanopterin cyclohydrolase (EC 3.5.4.27). Genes: mch (H4F90_01885, A0A839HP12)
  5,10-methenyl-5,6,7,8-tetrahydromethanopterin + H2O = N(5)-formyl-5,6,7,8-tetrahydromethanopterin + H(+) [RHEA:19053]
Step 4 of 5: formylmethanofuran--tetrahydromethanopterin N-formyltransferase (EC 2.3.1.101). Genes: fhcD (H4F90_06485, A0A839HID1)
  N-formylmethanofuran + 5,6,7,8-tetrahydromethanopterin + H(+) = N(5)-formyl-5,6,7,8-tetrahydromethanopterin + methanofuran [RHEA:18061]
